MapMan bin: Phytohormone action > brassinosteroid > perception and signal transduction > scaffold protein (TTL)
Species: Dioscorea dumetorum
Database: MapMan bin assignment (PLAZA 5.0)
Identifier: 11.3.2.5
Parent bin: Phytohormone action > brassinosteroid > perception and signal transduction

Genes assigned to this bin (3):
- DDU613G0386
- DDU803G0004
- DDU314G0414
